Homologous recombination - Streptomyces ambofaciens
KEGG pathway samb03440
Organism: Streptomyces ambofaciens (Prokaryotes > Bacteria > Actinomycetota > Streptomyces)
Genes are placed on KEGG's reference pathway by orthology. The organism may not use every step.
Class: Genetic Information Processing > Replication and repair

[Genes]
  SAM23877_2724: Single-strand DNA-binding protein [K03111]
  ssb (SAM23877_3749): Single-stranded DNA-binding protein 2 [K03111]
  ssb (SAM23877_p053): Single-stranded DNA-binding protein 2 [K03111]
  recF (SAM23877_3782): DNA replication and repair protein RecF [K03629]
  recO (SAM23877_2560): DNA repair protein RecO [K03584]
  recR (SAM23877_4001): gap repair protein [K06187]
  recA (SAM23877_5473): DNA strand exchange and recombination protein with protease and nuclease activity [K03553]
  polA (SAM23877_2087): DNA polymerase I [K02335; EC 2.7.7.7]
  ruvA (SAM23877_1570): Holliday junction ATP-dependent DNA helicase RuvA [K03550]
  ruvB (SAM23877_1569): ATP-dependent DNA helicase, component of RuvABC resolvasome [K03551; EC 5.6.2.4]
  ruvC (SAM23877_1571): component of RuvABC resolvasome, endonuclease (modular protein) [K01159; EC 3.1.21.10]
  recG (SAM23877_5320): ATP-dependent DNA helicase RecG [K03655; EC 5.6.2.4]
  SAM23877_3626: putative transcriptional regulator [K03655; EC 5.6.2.4]
  SAM23877_2766: Deoxyribonuclease [K03581; EC 3.1.11.5]
  dnaE (SAM23877_6470): DNA polymerase III subunit alpha [K02337; EC 2.7.7.7]
  dnaE (SAM23877_2151): DNA polymerase III subunit alpha [K02337; EC 2.7.7.7]
  dnaN (SAM23877_3780): DNA polymerase III subunit beta [K02338; EC 2.7.7.7]
  SAM23877_3613: DNA polymerase III subunit gamma [K02343; EC 2.7.7.7]
  SAM23877_2610: putative DNA-binding protein [K02340; EC 2.7.7.7]
  SAM23877_4125: DNA polymerase III subunit delta [K02341; EC 2.7.7.7]
  SAM23877_1898: putative DNA polymerase III, epsilon chain [K02342; EC 2.7.7.7]
  SAM23877_5802: DNA polymerase III subunit epsilon [K02342; EC 2.7.7.7]
  SAM23877_1585: DNA polymerase III subunit epsilon [K02342; EC 2.7.7.7]
  priA (SAM23877_1527): putative primosomal protein N' [K04066; EC 5.6.2.4]
